Organism: Actinidia chinensis
Source: MapMan bin assignment (PLAZA 5.0)

Genes assigned to this bin (1):
- Actinidia21765

MapMan bin: RNA processing > organelle machinery > RNA modification > C-to-U RNA editing > PPR-type RNA editing factor activities > RNA editing factor (CWM1)
Identifier: 16.11.3.3.4.61
Parent bin: RNA processing > organelle machinery > RNA modification > C-to-U RNA editing > PPR-type RNA editing factor activities
